1,4-dihydroxy-2-naphthoate biosynthesis in Ignavibacterium album JCM 16511

Class: Quinol/quinone metabolism. Proteins placed by automatic annotation (unreviewed entries).

Sub-pathway: 1,4-dihydroxy-2-naphthoate from chorismate
Step 2 of 7: 2-succinyl-5-enolpyruvyl-6-hydroxy-3-cyclohexene-1-carboxylic-acid synthase (EC 2.2.1.9). Genes: menD (IALB_1320, I0AJ73)
  isochorismate + 2-oxoglutarate + H(+) = 5-enolpyruvoyl-6-hydroxy-2-succinyl-cyclohex-3-ene-1-carboxylate + CO2 [RHEA:25593]
Step 3 of 7: 2-succinyl-6-hydroxy-2,4-cyclohexadiene-1-carboxylate synthase (EC 4.2.99.20). Genes: menH (IALB_1319, I0AJ72)
  5-enolpyruvoyl-6-hydroxy-2-succinyl-cyclohex-3-ene-1-carboxylate = (1R,6R)-6-hydroxy-2-succinyl-cyclohexa-2,4-diene-1-carboxylate + pyruvate [RHEA:25597]
Step 4 of 7: o-succinylbenzoate synthase (EC 4.2.1.113). Genes: menC (IALB_2901, I0ANP7)
  (1R,6R)-6-hydroxy-2-succinyl-cyclohexa-2,4-diene-1-carboxylate = 2-succinylbenzoate + H2O [RHEA:10196]
Step 6 of 7: 1,4-dihydroxy-2-naphthoyl-CoA synthase (EC 4.1.3.36). Genes: menB (IALB_1318, I0AJ71)
  2-succinylbenzoyl-CoA + H(+) = 1,4-dihydroxy-2-naphthoyl-CoA + H2O [RHEA:26562]
